A KEGG organism pathway
Organism: Anthonomus grandis grandis (boll weevil) (Eukaryotes > Animals > Insects > Coleoptera)
Projected from a reference pathway through KEGG orthologs, so not all of it need apply to this organism.

Reactions
Phenylpyruvate <=> L-Phenylalanine. L-Phenylalanine + 2-Oxoglutarate <=> Phenylpyruvate + L-Glutamate (R00694, EC 2.6.1.1, 2.6.1.5). Catalysed by tyrosine aminotransferase: 126745513; aspartate aminotransferase, cytoplasmic: Got1 (126743926); aspartate aminotransferase, mitochondrial: Got2 (126745800), 126749414, 126750387.
Phenylpyruvate => 2-Hydroxyphenylacetate. Phenylpyruvate + Oxygen <=> 2-Hydroxyphenylacetate + CO2 (R01372, EC 1.13.11.27). Catalysed by 4-hydroxyphenylpyruvate dioxygenase: 126742193.
Phenylacetaldehyde <=> Phenylacetic acid. Phenylacetaldehyde + NAD+ + H2O <=> Phenylacetic acid + NADH + H+ (R02536, EC 1.2.1.5). Catalysed by aldehyde dehydrogenase (NAD(P)+): 126737458, 126737756, 126738058, 126738059.
Phenylacetaldehyde <=> Phenylacetic acid. Phenylacetaldehyde + NADP+ + H2O <=> Phenylacetic acid + NADPH + H+ (R02537, EC 1.2.1.5). Catalysed by aldehyde dehydrogenase (NAD(P)+): 126737458, 126737756, 126738058, 126738059.
Phenylpyruvate <=> 2-Hydroxy-3-phenylpropenoate (R01378, EC 5.3.2.1). Catalysed by phenylpyruvate tautomerase: 126740798.
L-Phenylalanine => Phenethylamine. L-Phenylalanine <=> Phenethylamine + CO2 (R00699, EC 4.1.1.28). Catalysed by aromatic-L-amino-acid/L-tryptophan decarboxylase: 126743567, 126743568.
L-Phenylalanine => L-Tyrosine. Tetrahydrobiopterin + L-Phenylalanine + Oxygen <=> Dihydrobiopterin + L-Tyrosine + H2O (R01795, EC 1.14.16.1). Catalysed by phenylalanine-4-hydroxylase: 126736293.

Compounds on the reference map, across all species
Pyruvate; Acetyl-CoA; Succinate; L-Phenylalanine; L-Tyrosine; Acetaldehyde; Succinyl-CoA; Fumarate; Phenylpyruvate; trans-Cinnamate; Benzoyl-CoA; Phenylacetyl-CoA; 2-Hydroxy-2,4-pentadienoate; Phenylacetaldehyde; 4-Hydroxyphenylacetate; 3-(2-Hydroxyphenyl)propanoate; trans-2-Hydroxycinnamate; alpha-Oxo-benzeneacetic acid; 3-Oxoadipyl-CoA; D-Phenylalanine; 2-Phenylacetamide; 2-Hydroxy-3-phenylpropenoate; N-Acetyl-L-phenylalanine; 4-Hydroxy-2-oxopentanoate; 3-(2,3-Dihydroxyphenyl)propanoate; Phenylacetylglutamine; 2-Hydroxy-6-oxonona-2,4-diene-1,9-dioate; Phenethylamine; 3-Hydroxyphenylacetate; Phenylacetylglycine; Phenyllactate; Phenylpropanoate; 2-Hydroxyphenylacetate; Phenylethyl alcohol; 2,6-Dihydroxyphenylacetate; Phenylacetic acid; 3-(3-Hydroxyphenyl)propanoic acid; cis-3-(Carboxy-ethyl)-3,5-cyclo-hexadiene-1,2-diol; trans-3-Hydroxycinnamate; cis-3-(3-Carboxyethenyl)-3,5-cyclohexadiene-1,2-diol; trans-2,3-Dihydroxycinnamate; 2-Hydroxy-6-ketononatrienedioate; 5-Carboxy-2-pentenoyl-CoA; (3S)-3-Hydroxyadipyl-CoA; Phenylglyoxylyl-CoA; 3-Oxo-5,6-dehydrosuberyl-CoA; 3-Oxo-5,6-dehydrosuberyl-CoA semialdehyde; 2-Oxepin-2(3H)-ylideneacetyl-CoA; 2-(1,2-Epoxy-1,2-dihydrophenyl)acetyl-CoA

Name of this pathway: Phenylalanine metabolism - Anthonomus grandis grandis (boll weevil)
KEGG pathway agrg00360
Class: Metabolism > Amino acid metabolism

Related pathways
Glycolysis / Gluconeogenesis; Citrate cycle (TCA cycle); Tyrosine metabolism; Phenylalanine, tyrosine and tryptophan biosynthesis
